# Biotin metabolism - Meiothermus ruber DSM 1279
KEGG pathway mre00780
Organism: Meiothermus ruber DSM 1279 (Prokaryotes > Bacteria > Deinococcota > Meiothermus)
Derived from the reference map by orthology, which does not show that the pathway is active here.
Class: Metabolism > Metabolism of cofactors and vitamins

[Pimeloyl-ACP biosynthesis, BioC-BioH pathway, malonyl-ACP => pimeloyl-ACP (module M00572, partly present)]
Step 1: Malonyl-[acyl-carrier protein] => Malonyl-[acp] methyl ester. Reaction R09543. No gene is listed for this step.
Step 2: Malonyl-[acp] methyl ester => 3-Ketoglutaryl-[acp] methyl ester. Malonyl-[acp] methyl ester + Malonyl-[acyl-carrier protein] <=> 3-Ketoglutaryl-[acp] methyl ester + CO2 + Acyl-carrier protein (R10115, EC 2.3.1.179). Catalysed by 3-oxoacyl-[acyl-carrier-protein] synthase II: K649_03025.
Step 3: 3-Ketoglutaryl-[acp] methyl ester => 3-Hydroxyglutaryl-[acp] methyl ester. 3-Ketoglutaryl-[acp] methyl ester + NADPH + H+ <=> 3-Hydroxyglutaryl-[acp] methyl ester + NADP+ (R10116, EC 1.1.1.100). Catalysed by 3-oxoacyl-[acyl-carrier protein] reductase: K649_09735, K649_02970, K649_03045, K649_10975.
Step 4: 3-Hydroxyglutaryl-[acp] methyl ester => Enoylglutaryl-[acp] methyl ester. 3-Hydroxyglutaryl-[acp] methyl ester <=> Enoylglutaryl-[acp] methyl ester + H2O (R10117, EC 4.2.1.59). Catalysed by 3-hydroxyacyl-[acyl-carrier-protein] dehydratase: K649_08700.
Step 5: Enoylglutaryl-[acp] methyl ester => Glutaryl-[acp] methyl ester. Enoylglutaryl-[acp] methyl ester + NADPH + H+ <=> Glutaryl-[acp] methyl ester + NADP+ (R10118, EC 1.3.1.10). Catalysed by enoyl-[acyl-carrier protein] reductase I: K649_00945.
Step 6: Glutaryl-[acp] methyl ester => 3-Ketopimeloyl-[acp] methyl ester. Glutaryl-[acp] methyl ester + Malonyl-[acyl-carrier protein] <=> 3-Ketopimeloyl-[acp] methyl ester + CO2 + Acyl-carrier protein (R10119, EC 2.3.1.179). Catalysed by 3-oxoacyl-[acyl-carrier-protein] synthase II: K649_03025.
Step 7: 3-Ketopimeloyl-[acp] methyl ester => 3-Hydroxypimeloyl-[acp] methyl ester. 3-Ketopimeloyl-[acp] methyl ester + NADPH + H+ <=> 3-Hydroxypimeloyl-[acp] methyl ester + NADP+ (R10120, EC 1.1.1.100). Catalysed by 3-oxoacyl-[acyl-carrier protein] reductase: K649_09735, K649_02970, K649_03045, K649_10975.
Step 8: 3-Hydroxypimeloyl-[acp] methyl ester => Enoylpimeloyl-[acp] methyl ester. 3-Hydroxypimeloyl-[acp] methyl ester <=> Enoylpimeloyl-[acp] methyl ester + H2O (R10121, EC 4.2.1.59). Catalysed by 3-hydroxyacyl-[acyl-carrier-protein] dehydratase: K649_08700.
Step 9: Enoylpimeloyl-[acp] methyl ester => Pimeloyl-[acyl-carrier protein] methyl ester. Enoylpimeloyl-[acp] methyl ester + NADPH + H+ <=> Pimeloyl-[acyl-carrier protein] methyl ester + NADP+ (R10122, EC 1.3.1.10). Catalysed by enoyl-[acyl-carrier protein] reductase I: K649_00945.
Step 10: Pimeloyl-[acyl-carrier protein] methyl ester => Pimeloyl-[acyl-carrier protein]. Reaction R09725. No gene is listed for this step.

[Further reactions]
- Biotin => Biotinyl-5'-AMP. ATP + Biotin <=> Diphosphate + Biotinyl-5'-AMP (R01074, EC 6.3.4.15). Catalysed by BirA family transcriptional regulator, biotin operon repressor / biotin---[acetyl-CoA-carboxylase] ligase: K649_10300.
- Biotinyl-5'-AMP => Holo-[carboxylase]. Biotinyl-5'-AMP + Apo-[carboxylase] <=> AMP + Holo-[carboxylase] (R05145, EC 6.3.4.15). Catalysed by BirA family transcriptional regulator, biotin operon repressor / biotin---[acetyl-CoA-carboxylase] ligase: K649_10300.
